# Amino sugar and nucleotide sugar metabolism - Candidatus Nitrotoga sp. AM1P
KEGG pathway nim00520
Organism: Candidatus Nitrotoga sp. AM1P (Prokaryotes > Bacteria > Betaproteobacteria > Nitrotoga)
Projected from a reference pathway through KEGG orthologs, so not all of it need apply to this organism.
Class: Metabolism > Glycan biosynthesis and metabolism

UDP-MurNAc biosynthesis, Fru-6P => UDP-MurNAc (module M00995, complete in this genome)
1) D-Fructose 6-phosphate => D-Glucosamine 6-phosphate. L-Glutamine + D-Fructose 6-phosphate <=> L-Glutamate + D-Glucosamine 6-phosphate (R00768, EC 2.6.1.16). Catalysed by glutamine---fructose-6-phosphate transaminase (isomerizing): glmS (W01_12650).
2) D-Glucosamine 6-phosphate <=> alpha-D-Glucosamine 1-phosphate. alpha-D-Glucosamine 1-phosphate <=> D-Glucosamine 6-phosphate (R02060, EC 5.4.2.10). Catalysed by phosphoglucosamine mutase: glmM (W01_24720).
3) alpha-D-Glucosamine 1-phosphate => N-Acetyl-alpha-D-glucosamine 1-phosphate. Acetyl-CoA + alpha-D-Glucosamine 1-phosphate <=> CoA + N-Acetyl-alpha-D-glucosamine 1-phosphate (R05332, EC 2.3.1.157). Catalysed by bifunctional UDP-N-acetylglucosamine pyrophosphorylase / glucosamine-1-phosphate N-acetyltransferase: glmU (W01_18590).
4) N-Acetyl-alpha-D-glucosamine 1-phosphate => UDP-N-acetyl-alpha-D-glucosamine. UTP + N-Acetyl-alpha-D-glucosamine 1-phosphate <=> Diphosphate + UDP-N-acetyl-alpha-D-glucosamine (R00416, EC 2.7.7.23). Catalysed by bifunctional UDP-N-acetylglucosamine pyrophosphorylase / glucosamine-1-phosphate N-acetyltransferase: glmU.
5) UDP-N-acetyl-alpha-D-glucosamine => UDP-N-acetyl-3-(1-carboxyvinyl)-D-glucosamine. Phosphoenolpyruvate + UDP-N-acetyl-alpha-D-glucosamine <=> UDP-N-acetyl-3-(1-carboxyvinyl)-D-glucosamine + Orthophosphate (R00660, EC 2.5.1.7). Catalysed by UDP-N-acetylglucosamine 1-carboxyvinyltransferase: murA (W01_18750).
6) UDP-N-acetyl-3-(1-carboxyvinyl)-D-glucosamine => UDP-N-acetylmuramate. UDP-N-acetylmuramate + NAD+ <=> UDP-N-acetyl-3-(1-carboxyvinyl)-D-glucosamine + NADH + H+ (R03191, EC 1.3.1.98). Catalysed by UDP-N-acetylmuramate dehydrogenase: murB (W01_19510). Alternatively: UDP-N-acetylmuramate + NADP+ <=> UDP-N-acetyl-3-(1-carboxyvinyl)-D-glucosamine + NADPH + H+ (R03192, EC 1.3.1.98). Catalysed by UDP-N-acetylmuramate dehydrogenase: murB.

UDP-MurNAc biosynthesis, anhMurNAc => UDP-MurNAc (module M00996, complete in this genome)
1) 1,6-Anhydro-N-acetyl-beta-muramate => N-Acetylmuramic acid 6-phosphate. ATP + 1,6-Anhydro-N-acetyl-beta-muramate + H2O <=> ADP + N-Acetylmuramic acid 6-phosphate (R12755, EC 2.7.1.170). Catalysed by anhydro-N-acetylmuramic acid kinase: anmK (W01_21630).
2) N-Acetylmuramic acid 6-phosphate => N-Acetylmuramate. N-Acetylmuramic acid 6-phosphate + H2O <=> N-Acetylmuramate + Orthophosphate (R11785, EC 3.1.3.105). Catalysed by N-acetyl-D-muramate 6-phosphate phosphatase: gph-1 (W01_07420).
3) N-Acetylmuramate => N-Acetylmuramic acid alpha-1-phosphate. N-Acetylmuramate + ATP <=> N-Acetylmuramic acid alpha-1-phosphate + ADP (R11024, EC 2.7.1.221). Catalysed by N-acetylmuramate 1-kinase: W01_17040.
4) N-Acetylmuramic acid alpha-1-phosphate => UDP-N-acetylmuramate. N-Acetylmuramic acid alpha-1-phosphate + UTP <=> UDP-N-acetylmuramate + Diphosphate (R11025, EC 2.7.7.99). Catalysed by N-acetyl-alpha-D-muramate 1-phosphate uridylyltransferase: W01_17030.

UDP-Glc biosynthesis, Glc => UDP-Glc (module M00549, complete in this genome)
1) alpha-D-Glucose => alpha-D-Glucose 6-phosphate. ATP + alpha-D-Glucose <=> ADP + alpha-D-Glucose 6-phosphate (R01786, EC 2.7.1.2). Catalysed by glucokinase: glk (W01_05600).
2) alpha-D-Glucose 6-phosphate <=> D-Glucose 1-phosphate. D-Glucose 1-phosphate <=> alpha-D-Glucose 6-phosphate (R00959, EC 5.4.2.2). Catalysed by phosphoglucomutase: pgm_1 (W01_20140); phosphomannomutase / phosphoglucomutase: pgm_2 (W01_25520).
3) D-Glucose 1-phosphate <=> UDP-glucose. UTP + D-Glucose 1-phosphate <=> Diphosphate + UDP-glucose (R00289, EC 2.7.7.9). Catalysed by UTP--glucose-1-phosphate uridylyltransferase: galU (W01_05970).

GDP-Man biosynthesis, Fru-6P => GDP-Man (module M01000, complete in this genome)
1) D-Fructose 6-phosphate <=> D-Mannose 6-phosphate. D-Mannose 6-phosphate <=> D-Fructose 6-phosphate (R00772, EC 5.3.1.8). Catalysed by mannose-1-phosphate guanylyltransferase / mannose-6-phosphate isomerase: xanB (W01_22080).
2) D-Mannose 6-phosphate <=> D-Mannose 1-phosphate (R01818, EC 5.4.2.8). Catalysed by phosphomannomutase / phosphoglucomutase: pgm_2.
3) D-Mannose 1-phosphate <=> GDP-mannose. GTP + D-Mannose 1-phosphate <=> Diphosphate + GDP-mannose (R00885, EC 2.7.7.13). Catalysed by mannose-1-phosphate guanylyltransferase / mannose-6-phosphate isomerase: xanB.

Further reactions
* UDP-glucose => UDP-glucuronate. UDP-glucose + H2O + 2 NAD+ <=> UDP-glucuronate + 2 NADH + 2 H+ (R00286, EC 1.1.1.22). Catalysed by UDPglucose 6-dehydrogenase: udg (W01_22090).
* UDP-glucose <=> UDP-alpha-D-galactose (R00291, EC 5.1.3.2). Catalysed by UDP-glucose 4-epimerase: galE (W01_14240).
* UDP-N-acetyl-alpha-D-glucosamine <=> UDP-N-acetyl-D-galactosamine (R00418, EC 5.1.3.7). Catalysed by UDP-N-acetylglucosamine/UDP-N-acetyl-alpha-D-glucosaminouronate 4-epimerase: wbpP (W01_08050).
* UDP-N-acetyl-alpha-D-glucosamine <=> UDP-N-acetyl-D-mannosamine (R00420, EC 5.1.3.14). Catalysed by UDP-N-acetylglucosamine 2-epimerase (non-hydrolysing): W01_08200.
* N-Acetyl-D-glucosamine => N-Acetyl-alpha-D-glucosamine 1-phosphate. N-Acetyl-D-glucosamine + ATP <=> N-Acetyl-alpha-D-glucosamine 1-phosphate + ADP (R08968, EC 2.7.1.162, 2.7.1.-). Catalysed by N-acetylmuramate 1-kinase: W01_17040.
* Chitosan => D-Glucosaminide. Chitosan + H2O <=> D-Glucosaminide + Chitosan (R02833, EC 3.2.1.132). Catalysed by chitosanase: W01_16340.
* Chitobiose => N-Acetyl-D-glucosamine. Chitobiose + H2O <=> 2 N-Acetyl-D-glucosamine (R00022, EC 3.2.1.52). Catalysed by beta-N-acetylhexosaminidase: nagZ (W01_04660), W01_14310.
* alpha-D-Glucose 6-phosphate <=> beta-D-Fructose 6-phosphate (R02740, EC 5.3.1.9). Catalysed by glucose-6-phosphate isomerase: pgi (W01_06990).
* alpha-D-Glucose 6-phosphate <=> D-Fructose 6-phosphate (R13199, EC 5.3.1.9). Catalysed by glucose-6-phosphate isomerase: pgi.
* D-Glucose 1-phosphate <=> ADP-glucose. ATP + D-Glucose 1-phosphate <=> Diphosphate + ADP-glucose (R00948, EC 2.7.7.27). Catalysed by glucose-1-phosphate adenylyltransferase: glgC (W01_07010).
* D-Glucose 1-phosphate => dTDP-glucose. dTTP + D-Glucose 1-phosphate <=> Diphosphate + dTDP-glucose (R02328, EC 2.7.7.24). Catalysed by glucose-1-phosphate thymidylyltransferase: rmlA (W01_22050).
* D-Mannose => D-Mannose 6-phosphate. Protein N(pi)-phospho-L-histidine + D-Mannose <=> Protein histidine + D-Mannose 6-phosphate (R02630, EC 2.7.1.191). Catalysed by mannose PTS system EIIA component: W01_01530.

Modules complete in this genome
* UDP-Glc biosynthesis, Glc => UDP-Glc (M00549)
* UDP-GlcNAc biosynthesis, prokaryotes, Fru-6P => UDP-GlcNAc (M00909)
* UDP-MurNAc biosynthesis, Fru-6P => UDP-MurNAc (M00995)
* UDP-MurNAc biosynthesis, anhMurNAc => UDP-MurNAc (M00996)
* GDP-Man biosynthesis, Fru-6P => GDP-Man (M01000)
